Galactose metabolism - Novilysobacter avium
KEGG pathway lavi00052
Organism: Novilysobacter avium (Prokaryotes > Bacteria > other Gammaproteobacteria > Novilysobacter)
Genes are placed on KEGG's reference pathway by orthology. The organism may not use every step.
Class: Metabolism > Carbohydrate metabolism

[Reactions]
  UDP-alpha-D-galactose <=> UDP-glucose. UDP-glucose <=> UDP-alpha-D-galactose (R00291, EC 5.1.3.2). Catalysed by UDP-glucose 4-epimerase: galE (INQ42_08285).
  D-Tagatose 6-phosphate <=> D-Tagatose 1,6-bisphosphate. D-Tagatose 6-phosphate + ATP <=> D-Tagatose 1,6-bisphosphate + ADP (R03236, EC 2.7.1.11). Catalysed by ATP-dependent phosphofructokinase / diphosphate-dependent phosphofructokinase: INQ42_02995.
  D-Glucose 1-phosphate <=> UDP-glucose. UTP + D-Glucose 1-phosphate <=> Diphosphate + UDP-glucose (R00289, EC 2.7.7.9). Catalysed by UTP--glucose-1-phosphate uridylyltransferase: galU (INQ42_06255).
  D-Glucose 1-phosphate <=> alpha-D-Glucose 6-phosphate (R00959, EC 5.4.2.2). Catalysed by phosphoglucomutase: INQ42_06565; phosphomannomutase / phosphoglucomutase: INQ42_00815.
